Organism: Zopfia rhizophila CBS 207.26. Proteins placed by automatic annotation (unreviewed entries).

Other members. Genes: K469DRAFT_555711 (A0A6A6EPY0)

Pathway: S-adenosylmethioninamine biosynthesis (amine and polyamine biosynthesis) in Zopfia rhizophila CBS 207.26.
